Organism: Prevotella histicola F0411. Proteins placed by automatic annotation (unreviewed entries).

Member: UDP-glucose 4-epimerase (EC 5.1.3.2). Genes: HMPREF9138_00597 (G6AES0)
  UDP-alpha-D-glucose = UDP-alpha-D-galactose [RHEA:22168]

Pathway: galactose metabolism (carbohydrate metabolism) in Prevotella histicola F0411.
